# Naphthalene degradation - Aeromonas rivuli
KEGG pathway ariv00626
Organism: Aeromonas rivuli (Prokaryotes > Bacteria > other Gammaproteobacteria > Aeromonas)
The steps and any description are KEGG's general ones. This genome's genes are matched to them by orthology.
Class: Metabolism > Xenobiotics biodegradation and metabolism

Reactions
* 1-Hydroxymethylnaphthalene => 1-Naphthaldehyde. 1-Hydroxymethylnaphthalene + NAD+ <=> 1-Naphthaldehyde + NADH + H+ (R06917, EC 1.1.1.1). Catalysed by S-(hydroxymethyl)glutathione dehydrogenase / alcohol dehydrogenase: KYK33_00635; acetaldehyde dehydrogenase / alcohol dehydrogenase: adhE (KYK33_11960).
* (2-Naphthyl)methanol => 2-Naphthaldehyde. (2-Naphthyl)methanol + NAD+ <=> 2-Naphthaldehyde + NADH + H+ (R06927, EC 1.1.1.1). Catalysed by S-(hydroxymethyl)glutathione dehydrogenase / alcohol dehydrogenase: KYK33_00635; acetaldehyde dehydrogenase / alcohol dehydrogenase: adhE.
